PlantCoreMetabolism v2.0.0 (sshameer/Vallarino_et_al_2021): formylTHFbiosynthesisI
Organism: Solanum lycopersicum
13 reactions and 18 genes.

1. HOMOCYSMETB12-RXN:5-methyltetrahydrofolate--homocysteine S-methyltransferase, EC 2.1.1.13
   HOMO-CYS + 5-METHYL-THF -> L-Methionine + Tetrahydrofolate  (plastid)

2. FORMATETHFLIG-RXN:Formate--tetrahydrofolate ligase, EC 6.3.4.3
   Tetrahydrofolate [plastid] + 0.4 H+ [plastid] + 0.9 ATP [plastid] + 0.1 aATP [plastid] + Formate [plastid] -> 0.2 aADP [plastid] + 0.8 ADP [plastid] + 10-FORMYL-THF [plastid] + 0.3 aPi [cytoplasm] + 0.7 Pi [cytoplasm]
   Genes: LOC101265950 [Solyc01g006280_._3]

3. FORMYLTHFDEFORMYL-RXN:Formyltetrahydrofolate deformylase, EC 3.5.1.10
   H2O + 10-FORMYL-THF -> H+ + Formate + Tetrahydrofolate  (plastid)
   Genes: Solyc08g078490_._3 or LOC101251299 [Solyc06g060770_._3]

4. GLYOHMETRANS-RXN:NIL, EC 2.1.2.1
   L-Serine + Tetrahydrofolate <-> H2O + METHYLENE-THF + Glycine  (plastid)
   Genes: LOC101250548 [Solyc01g104000_._3] or LOC101263138 [Solyc08g065490_._3] or LOC101256090 [Solyc05g053810_._3] or LOC101267301 [Solyc12g095930_._2] or LOC101259725 [Solyc12g098490_._2] or LOC101254439 [Solyc02g091560_._3] or LOC101264818 [Solyc04g076790_._3]

5. HOMOCYSMETB12-RXN:5-methyltetrahydrofolate--homocysteine S-methyltransferase, EC 2.1.1.13
   5-METHYL-THF + HOMO-CYS -> L-Methionine + Tetrahydrofolate  (cytoplasm)

6. GLYOHMETRANS-RXN:NIL, EC 2.1.2.1
   L-Serine + Tetrahydrofolate <-> METHYLENE-THF + H2O + Glycine  (cytoplasm)
   Genes: LOC101250548 [Solyc01g104000_._3] or LOC101263138 [Solyc08g065490_._3] or LOC101256090 [Solyc05g053810_._3] or LOC101267301 [Solyc12g095930_._2] or LOC101259725 [Solyc12g098490_._2] or LOC101254439 [Solyc02g091560_._3] or LOC101264818 [Solyc04g076790_._3]

7. 1.5.1.20-RXN:Methylenetetrahydrofolate reductase (NADPH)
   NADH + METHYLENE-THF + H+ -> 5-METHYL-THF + NAD  (cytoplasm)
   Genes: LOC101261413 [Solyc05g055730_._3] or LOC101255258 [Solyc11g008870_._2]

8. METHYLENETHFDEHYDROG-NADP-RXN:Methylenetetrahydrofolate dehydrogenase (NADP+), EC 1.5.1.5
   METHYLENE-THF + NADP -> NADPH + 5-10-METHENYL-THF  (cytoplasm)
   Genes: LOC101245680 [Solyc08g048240_._3] or LOC101258003 [Solyc01g094280_._3] or LOC101249506 [Solyc10g080970_._2]

9. METHENYLTHFCYCLOHYDRO-RXN:Methenyltetrahydrofolate cyclohydrolase, EC 3.5.4.9
   H2O + 5-10-METHENYL-THF -> 10-FORMYL-THF + H+  (cytoplasm)
   Genes: LOC101249506 [Solyc10g080970_._2] or LOC101245680 [Solyc08g048240_._3] or LOC101258003 [Solyc01g094280_._3]

10. DIHYDROFOLATEREDUCT-RXN:Dihydrofolate reductase, EC 1.5.1.3
   NADPH + H+ + Dihydrofolate -> NADP + Tetrahydrofolate  (mitochondrion)
   Genes: LOC101267455 [Solyc01g109830_._3] or LOC101255707 [Solyc06g060570_._3]

11. GLYOHMETRANS-RXN:NIL, EC 2.1.2.1
   L-Serine + Tetrahydrofolate <-> METHYLENE-THF + H2O + Glycine  (mitochondrion)
   Genes: LOC101250548 [Solyc01g104000_._3] or LOC101263138 [Solyc08g065490_._3] or LOC101256090 [Solyc05g053810_._3] or LOC101267301 [Solyc12g095930_._2] or LOC101259725 [Solyc12g098490_._2] or LOC101254439 [Solyc02g091560_._3] or LOC101264818 [Solyc04g076790_._3]

12. GCVMULTI-RXN:NIL
   Tetrahydrofolate + NAD + Glycine -> NH3 + METHYLENE-THF + NADH + CARBON-DIOXIDE  (mitochondrion)
   Genes: LOC101258615 [Solyc02g068740_._3]

13. THYMIDYLATESYN-RXN:Thymidylate synthase, EC 2.1.1.45
   METHYLENE-THF + dUMP -> dTMP + Dihydrofolate  (mitochondrion)
   Genes: LOC101267455 [Solyc01g109830_._3]